Valine, leucine and isoleucine degradation - Bipolaris oryzae
KEGG pathway bor00280
Organism: Bipolaris oryzae (Eukaryotes > Fungi > Ascomycetes > Dothideomycetes)
Projected from a reference pathway through KEGG orthologs, so not all of it need apply to this organism.
Class: Metabolism > Amino acid metabolism

Leucine degradation, leucine => acetoacetate + acetyl-CoA (module M00036, partly present):
(1) L-Leucine <=> 4-Methyl-2-oxopentanoate. L-Leucine + 2-Oxoglutarate <=> 4-Methyl-2-oxopentanoate + L-Glutamate (R01090, EC 2.6.1.42). Catalysed by branched-chain amino acid aminotransferase: COCMIDRAFT_104809, COCMIDRAFT_32524, COCMIDRAFT_35557, COCMIDRAFT_9393.
(2) 4-Methyl-2-oxopentanoate + Enzyme N6-(lipoyl)lysine => [Dihydrolipoyllysine-residue (2-methylpropanoyl)transferase] S-(3-methylbutanoyl)dihydrolipoyllysine. 4-Methyl-2-oxopentanoate + Thiamin diphosphate <=> 3-Methyl-1-hydroxybutyl-ThPP + CO2 (R07601, EC 1.2.4.4). Catalysed by 2-oxoisovalerate dehydrogenase E1 component subunit alpha: COCMIDRAFT_38780; 2-oxoisovalerate dehydrogenase E1 component subunit beta: COCMIDRAFT_87147. Then: 3-Methyl-1-hydroxybutyl-ThPP + Enzyme N6-(lipoyl)lysine <=> [Dihydrolipoyllysine-residue (2-methylpropanoyl)transferase] S-(3-methylbutanoyl)dihydrolipoyllysine + Thiamin diphosphate (R07602, EC 1.2.4.4). Catalysed by 2-oxoisovalerate dehydrogenase E1 component subunit alpha: COCMIDRAFT_38780; 2-oxoisovalerate dehydrogenase E1 component subunit beta: COCMIDRAFT_87147.
(3) [Dihydrolipoyllysine-residue (2-methylpropanoyl)transferase] S-(3-methylbutanoyl)dihydrolipoyllysine => 3-Methylbutanoyl-CoA + Enzyme N6-(dihydrolipoyl)lysine. 3-Methylbutanoyl-CoA + Enzyme N6-(dihydrolipoyl)lysine <=> CoA + [Dihydrolipoyllysine-residue (2-methylpropanoyl)transferase] S-(3-methylbutanoyl)dihydrolipoyllysine (R04097, EC 2.3.1.168). Catalysed by 2-oxoisovalerate dehydrogenase E2 component (dihydrolipoyl transacylase): COCMIDRAFT_1156.
(4) Enzyme N6-(dihydrolipoyl)lysine => Enzyme N6-(lipoyl)lysine. Reaction R07618. No gene is listed for this step.
(5) From the product of step 3: 3-Methylbutanoyl-CoA => 3-Methylcrotonyl-CoA. 3-Methylbutanoyl-CoA + FAD <=> 3-Methylcrotonyl-CoA + FADH2 (R04095, EC 1.3.8.4, 1.3.8.7). Catalysed by acyl-CoA dehydrogenase: COCMIDRAFT_108172, COCMIDRAFT_81524, COCMIDRAFT_8925; isovaleryl-CoA dehydrogenase: COCMIDRAFT_31417.
(6) 3-Methylcrotonyl-CoA => 3-Methylglutaconyl-CoA. ATP + 3-Methylcrotonyl-CoA + HCO3- <=> ADP + Orthophosphate + 3-Methylglutaconyl-CoA (R04138, EC 6.4.1.4). Catalysed by 3-methylcrotonyl-CoA carboxylase alpha subunit: COCMIDRAFT_34332; 3-methylcrotonyl-CoA carboxylase beta subunit: COCMIDRAFT_87561.
(7) 3-Methylglutaconyl-CoA <=> (S)-3-Hydroxy-3-methylglutaryl-CoA. (S)-3-Hydroxy-3-methylglutaryl-CoA <=> 3-Methylglutaconyl-CoA + H2O (R02085, EC 4.2.1.18). Catalysed by methylglutaconyl-CoA hydratase: COCMIDRAFT_92959.
(8) (S)-3-Hydroxy-3-methylglutaryl-CoA => Acetoacetate. (S)-3-Hydroxy-3-methylglutaryl-CoA <=> Acetyl-CoA + Acetoacetate (R01360, EC 4.1.3.4). Catalysed by hydroxymethylglutaryl-CoA lyase: COCMIDRAFT_22047.

Further reactions:
3-Methyl-2-oxobutanoic acid + Thiamin diphosphate => 2-Methyl-1-hydroxypropyl-ThPP. 3-Methyl-2-oxobutanoic acid + Thiamin diphosphate <=> 2-Methyl-1-hydroxypropyl-ThPP + CO2 (R07599, EC 1.2.4.4). Catalysed by 2-oxoisovalerate dehydrogenase E1 component subunit alpha: COCMIDRAFT_38780; 2-oxoisovalerate dehydrogenase E1 component subunit beta: COCMIDRAFT_87147.
2-Methyl-1-hydroxypropyl-ThPP + Enzyme N6-(lipoyl)lysine <=> [Dihydrolipoyllysine-residue (2-methylpropanoyl)transferase] S-(2-methylpropanoyl)dihydrolipoyllysine + Thiamin diphosphate (R07600, EC 1.2.4.4). Catalysed by 2-oxoisovalerate dehydrogenase E1 component subunit alpha: COCMIDRAFT_38780; 2-oxoisovalerate dehydrogenase E1 component subunit beta: COCMIDRAFT_87147.
(S)-3-Methyl-2-oxopentanoic acid + Thiamin diphosphate => 2-Methyl-1-hydroxybutyl-ThPP. (S)-3-Methyl-2-oxopentanoic acid + Thiamin diphosphate <=> 2-Methyl-1-hydroxybutyl-ThPP + CO2 (R07603, EC 1.2.4.4). Catalysed by 2-oxoisovalerate dehydrogenase E1 component subunit alpha: COCMIDRAFT_38780; 2-oxoisovalerate dehydrogenase E1 component subunit beta: COCMIDRAFT_87147.
Enzyme N6-(lipoyl)lysine + 2-Methyl-1-hydroxybutyl-ThPP => [Dihydrolipoyllysine-residue (2-methylpropanoyl)transferase] S-(2-methylbutanoyl)dihydrolipoyllysine + Thiamin diphosphate. 2-Methyl-1-hydroxybutyl-ThPP + Enzyme N6-(lipoyl)lysine <=> [Dihydrolipoyllysine-residue (2-methylpropanoyl)transferase] S-(2-methylbutanoyl)dihydrolipoyllysine + Thiamin diphosphate (R07604, EC 1.2.4.4). Catalysed by 2-oxoisovalerate dehydrogenase E1 component subunit alpha: COCMIDRAFT_38780; 2-oxoisovalerate dehydrogenase E1 component subunit beta: COCMIDRAFT_87147.
[Dihydrolipoyllysine-residue (2-methylpropanoyl)transferase] S-(2-methylbutanoyl)dihydrolipoyllysine => (S)-2-Methylbutanoyl-CoA + Enzyme N6-(dihydrolipoyl)lysine. (S)-2-Methylbutanoyl-CoA + Enzyme N6-(dihydrolipoyl)lysine <=> CoA + [Dihydrolipoyllysine-residue (2-methylpropanoyl)transferase] S-(2-methylbutanoyl)dihydrolipoyllysine (R03174, EC 2.3.1.168). Catalysed by 2-oxoisovalerate dehydrogenase E2 component (dihydrolipoyl transacylase): COCMIDRAFT_1156.
(S)-2-Methylbutanoyl-CoA => 2-Methylbut-2-enoyl-CoA. (S)-2-Methylbutanoyl-CoA + Acceptor <=> 2-Methylbut-2-enoyl-CoA + Reduced acceptor (R03172, EC 1.3.8.5, 1.3.8.7). Catalysed by acyl-CoA dehydrogenase: COCMIDRAFT_108172, COCMIDRAFT_81524, COCMIDRAFT_8925; short-chain 2-methylacyl-CoA dehydrogenase: COCMIDRAFT_92070.
2-Methylbut-2-enoyl-CoA => (2S,3S)-3-Hydroxy-2-methylbutanoyl-CoA. (2S,3S)-3-Hydroxy-2-methylbutanoyl-CoA <=> 2-Methylbut-2-enoyl-CoA + H2O (R04204, EC 4.2.1.17). Catalysed by enoyl-CoA hydratase: COCMIDRAFT_39218.
2-Methylacetoacetyl-CoA => Propanoyl-CoA + Acetyl-CoA. Propanoyl-CoA + Acetyl-CoA <=> CoA + 2-Methylacetoacetyl-CoA (R00927, EC 2.3.1.16). Catalysed by acetyl-CoA acyltransferase 1: COCMIDRAFT_102674, COCMIDRAFT_103680, COCMIDRAFT_27414, COCMIDRAFT_94440.
Acetyl-CoA <=> Acetoacetyl-CoA. 2 Acetyl-CoA <=> CoA + Acetoacetyl-CoA (R00238, EC 2.3.1.16, 2.3.1.9). Catalysed by acetyl-CoA C-acetyltransferase: COCMIDRAFT_105956, COCMIDRAFT_37719; acetyl-CoA acyltransferase 1: COCMIDRAFT_102674, COCMIDRAFT_103680, COCMIDRAFT_27414, COCMIDRAFT_94440.
Acetyl-CoA + Acetoacetyl-CoA => (S)-3-Hydroxy-3-methylglutaryl-CoA. (S)-3-Hydroxy-3-methylglutaryl-CoA + CoA <=> Acetyl-CoA + H2O + Acetoacetyl-CoA (R01978, EC 2.3.3.10). Catalysed by hydroxymethylglutaryl-CoA synthase: COCMIDRAFT_82313.
[Dihydrolipoyllysine-residue (2-methylpropanoyl)transferase] S-(2-methylpropanoyl)dihydrolipoyllysine => 2-Methylpropanoyl-CoA + Enzyme N6-(dihydrolipoyl)lysine. 2-Methylpropanoyl-CoA + Enzyme N6-(dihydrolipoyl)lysine <=> CoA + [Dihydrolipoyllysine-residue (2-methylpropanoyl)transferase] S-(2-methylpropanoyl)dihydrolipoyllysine (R02662, EC 2.3.1.168). Catalysed by 2-oxoisovalerate dehydrogenase E2 component (dihydrolipoyl transacylase): COCMIDRAFT_1156.
2-Methylpropanoyl-CoA => 2-Methylprop-2-enoyl-CoA. 2-Methylpropanoyl-CoA + Acceptor <=> 2-Methylprop-2-enoyl-CoA + Reduced acceptor (R02661, EC 1.3.8.5, 1.3.8.7). Catalysed by acyl-CoA dehydrogenase: COCMIDRAFT_108172, COCMIDRAFT_81524, COCMIDRAFT_8925; short-chain 2-methylacyl-CoA dehydrogenase: COCMIDRAFT_92070.
2-Methylprop-2-enoyl-CoA => (S)-3-Hydroxyisobutyryl-CoA. 2-Methylprop-2-enoyl-CoA + H2O <=> (S)-3-Hydroxyisobutyryl-CoA (R04224, EC 4.2.1.17). Catalysed by enoyl-CoA hydratase: COCMIDRAFT_39218.
(S)-3-Hydroxyisobutyryl-CoA => (S)-3-Hydroxyisobutyrate. (S)-3-Hydroxyisobutyryl-CoA + H2O <=> CoA + (S)-3-Hydroxyisobutyrate (R05064, EC 3.1.2.4). Catalysed by 3-hydroxyisobutyryl-CoA hydrolase: COCMIDRAFT_83407.
(S)-3-Hydroxyisobutyrate <=> (S)-Methylmalonate semialdehyde. (S)-3-Hydroxyisobutyrate + NAD+ <=> (S)-Methylmalonate semialdehyde + NADH + H+ (R05066, EC 1.1.1.31). Catalysed by 3-hydroxyisobutyrate dehydrogenase: COCMIDRAFT_25010; 3-hydroxyisobutyrate/3-hydroxypropionate dehydrogenase: COCMIDRAFT_81061, COCMIDRAFT_98672, COCMIDRAFT_9903, COCMIDRAFT_99274.
(S)-Methylmalonate semialdehyde => Methylmalonate. (S)-Methylmalonate semialdehyde + NAD+ + H2O <=> Methylmalonate + NADH + H+ (R03869, EC 1.2.1.3). Catalysed by aldehyde dehydrogenase (NAD+): COCMIDRAFT_29981, COCMIDRAFT_30502, COCMIDRAFT_30862, COCMIDRAFT_32888, COCMIDRAFT_37529, COCMIDRAFT_38931, COCMIDRAFT_7394, COCMIDRAFT_7628, COCMIDRAFT_8129, COCMIDRAFT_81305, COCMIDRAFT_8285, COCMIDRAFT_95216.
Methylmalonate => (R)-Methylmalonyl-CoA. Methylmalonate + CoA + ATP <=> (R)-Methylmalonyl-CoA + AMP + Diphosphate (R03383, EC 6.2.1.-). Catalysed by malonyl-CoA/methylmalonyl-CoA synthetase: COCMIDRAFT_4043, COCMIDRAFT_7641.
3-Methylcrotonyl-CoA <=> 3-Hydroxyisovaleryl-CoA. 3-Hydroxyisovaleryl-CoA <=> 3-Methylcrotonyl-CoA + H2O (R04137, EC 4.2.1.17). Catalysed by enoyl-CoA hydratase: COCMIDRAFT_39218.
Acetoacetate <=> Acetoacetyl-CoA. Succinyl-CoA + Acetoacetate <=> Succinate + Acetoacetyl-CoA (R00410, EC 2.8.3.5). Catalysed by 3-oxoacid CoA-transferase: COCMIDRAFT_37911, COCMIDRAFT_40238, COCMIDRAFT_92337.
Acetoacetate => Acetoacetyl-CoA. ATP + Acetoacetate + CoA <=> AMP + Diphosphate + Acetoacetyl-CoA (R01357, EC 6.2.1.16). Catalysed by acetoacetyl-CoA synthetase: COCMIDRAFT_100376, COCMIDRAFT_35418.
L-Valine <=> 3-Methyl-2-oxobutanoic acid. L-Valine + 2-Oxoglutarate <=> 3-Methyl-2-oxobutanoic acid + L-Glutamate (R01214, EC 2.6.1.42). Catalysed by branched-chain amino acid aminotransferase: COCMIDRAFT_104809, COCMIDRAFT_32524, COCMIDRAFT_35557, COCMIDRAFT_9393.
2-Methyl-3-oxopropanoate => Propanoyl-CoA. 2-Methyl-3-oxopropanoate + CoA + NAD+ <=> Propanoyl-CoA + CO2 + NADH + H+ (R00922, EC 1.2.1.27). Catalysed by malonate-semialdehyde dehydrogenase (acetylating) / methylmalonate-semialdehyde dehydrogenase: COCMIDRAFT_6227.
L-Isoleucine => (S)-3-Methyl-2-oxopentanoic acid. L-Isoleucine + H2O + Oxygen <=> (S)-3-Methyl-2-oxopentanoic acid + Ammonia + Hydrogen peroxide (R02197, EC 1.4.3.2). Catalysed by L-amino-acid oxidase: COCMIDRAFT_94133.
L-Isoleucine <=> (S)-3-Methyl-2-oxopentanoic acid. L-Isoleucine + 2-Oxoglutarate <=> (S)-3-Methyl-2-oxopentanoic acid + L-Glutamate (R02199, EC 2.6.1.42). Catalysed by branched-chain amino acid aminotransferase: COCMIDRAFT_104809, COCMIDRAFT_32524, COCMIDRAFT_35557, COCMIDRAFT_9393.
L-3-Aminoisobutanoate <=> (S)-Methylmalonate semialdehyde. L-3-Aminoisobutanoate + 2-Oxoglutarate <=> (S)-Methylmalonate semialdehyde + L-Glutamate (R04188, EC 2.6.1.22). Catalysed by 4-aminobutyrate aminotransferase / (S)-3-amino-2-methylpropionate transaminase: COCMIDRAFT_101536.
